Inflorescence development

Organism: Camelina sativa
Source: Plant Reactome R-CST-8934088; GO: inflorescence development (GO:0010229)

Inferred computationally, by protein orthology, from the curated rice pathway; names of forms and residue numbers follow that pathway's proteins.

Parent pathway: Reproductive structure development
Contains the pathways:
- Long day regulated expression of florigens
- Short day regulated expression of florigens
- Transition from vegetative to reproductive shoot apical meristem

Members (sub-pathways included) (66): ATX1, Csa01g041960, Csa02g042980, Csa06g012470, Csa07g008610, Csa07g060520, Csa10g029540, Csa11g033810, Csa11g081240, Csa12g009660, Csa12g052020, Csa13g003800, Csa14g007190, Csa15g001490, Csa16g016570, Csa17g009230, Csa18g039520, Csa20g003880, LOC104700671, LOC104705868, LOC104705871, LOC104705890, LOC104706561, LOC104710764, LOC104710938, LOC104711486, LOC104715309, LOC104716746, LOC104717178, LOC104719517, LOC104721838, LOC104724209, LOC104726292, LOC104727230, LOC104730301, LOC104732995, LOC104734207, LOC104735609, LOC104735611, LOC104735629, LOC104744180, LOC104744312, LOC104744330, LOC104746560, LOC104747727, LOC104749706, LOC104752594, LOC104759325, LOC104763754, LOC104763866, LOC104766031, LOC104767248, LOC104769830, LOC104769832, LOC104769858, LOC104770606, LOC104775989, LOC104780099, LOC104780324, LOC104780789, LOC104786405, LOC104786452, LOC104786846, LOC104787041, LOC104790721, LOC104791192